Organism: Leptidea sinapis. Proteins placed by automatic annotation (unreviewed entries).

Sub-pathway: XMP from IMP
Step 1 of 1: IMP dehydrogenase (EC 1.1.1.205). Genes: LSINAPIS_LOCUS13459 (A0A5E4R203)
  IMP + NAD(+) + H2O = XMP + NADH + H(+) [RHEA:11708]

Pathway: XMP biosynthesis via de novo pathway (purine metabolism) in Leptidea sinapis.
